A KEGG organism pathway
Organism: Methanococcus voltae (Prokaryotes > Archaea > Methanobacteriota > Methanococcus)
The steps and any description are KEGG's general ones. This genome's genes are matched to them by orthology.

[Reaction sequence 1]
(1) D-Fructose 6-phosphate => D-Glucosamine 6-phosphate. L-Glutamine + D-Fructose 6-phosphate <=> L-Glutamate + D-Glucosamine 6-phosphate (R00768, EC 2.6.1.16). Catalysed by glutamine---fructose-6-phosphate transaminase (isomerizing): Mvol_1281.
(2) D-Glucosamine 6-phosphate <=> alpha-D-Glucosamine 1-phosphate. alpha-D-Glucosamine 1-phosphate <=> D-Glucosamine 6-phosphate (R02060, EC 5.4.2.10). Catalysed by phosphoglucosamine mutase: Mvol_0392.
(3) alpha-D-Glucosamine 1-phosphate => N-Acetyl-alpha-D-glucosamine 1-phosphate. Acetyl-CoA + alpha-D-Glucosamine 1-phosphate <=> CoA + N-Acetyl-alpha-D-glucosamine 1-phosphate (R05332, EC 2.3.1.157). Catalysed by UDP-N-acetylglucosamine diphosphorylase / glucose-1-phosphate thymidylyltransferase / UDP-N-acetylgalactosamine diphosphorylase / glucosamine-1-phosphate N-acetyltransferase / galactosamine-1-phosphate N-acetyltransferase: Mvol_0247.
(4) N-Acetyl-alpha-D-glucosamine 1-phosphate => UDP-N-acetyl-alpha-D-glucosamine. UTP + N-Acetyl-alpha-D-glucosamine 1-phosphate <=> Diphosphate + UDP-N-acetyl-alpha-D-glucosamine (R00416, EC 2.7.7.23). Catalysed by UDP-N-acetylglucosamine diphosphorylase / glucose-1-phosphate thymidylyltransferase / UDP-N-acetylgalactosamine diphosphorylase / glucosamine-1-phosphate N-acetyltransferase / galactosamine-1-phosphate N-acetyltransferase: Mvol_0247.

[Reaction sequence 2 (genes listed for only part of it)]
(1) D-Fructose 6-phosphate => D-Glucosamine 6-phosphate. Reaction R00768 (Mvol_1281), as in step 1 of reaction sequence 1.
(2) D-Glucosamine 6-phosphate <=> D-Galactosamine 6-phosphate. Reaction R12220. No gene is listed for this step.
(3) D-Galactosamine 6-phosphate <=> alpha-D-Galactosamine 1-phosphate. Reaction R12221. No gene is listed for this step.
(4) alpha-D-Galactosamine 1-phosphate => N-Acetyl-alpha-D-galactosamine 1-phosphate. Acetyl-CoA + alpha-D-Galactosamine 1-phosphate <=> CoA + N-Acetyl-alpha-D-galactosamine 1-phosphate (R12242, EC 2.3.1.276). Catalysed by UDP-N-acetylglucosamine diphosphorylase / glucose-1-phosphate thymidylyltransferase / UDP-N-acetylgalactosamine diphosphorylase / glucosamine-1-phosphate N-acetyltransferase / galactosamine-1-phosphate N-acetyltransferase: Mvol_0247.
(5) N-Acetyl-alpha-D-galactosamine 1-phosphate <=> UDP-N-acetyl-D-galactosamine. UTP + N-Acetyl-alpha-D-galactosamine 1-phosphate <=> Diphosphate + UDP-N-acetyl-D-galactosamine (R10183, EC 2.7.7.83). Catalysed by UDP-N-acetylglucosamine diphosphorylase / glucose-1-phosphate thymidylyltransferase / UDP-N-acetylgalactosamine diphosphorylase / glucosamine-1-phosphate N-acetyltransferase / galactosamine-1-phosphate N-acetyltransferase: Mvol_0247.

[Further reactions]
* D-Glucose 1-phosphate <=> UDP-glucose. UTP + D-Glucose 1-phosphate <=> Diphosphate + UDP-glucose (R00289, EC 2.7.7.9). Catalysed by UTP--glucose-1-phosphate uridylyltransferase: Mvol_0890.
* D-Mannose 6-phosphate <=> D-Mannose 1-phosphate (R01818, EC 5.4.2.8). Catalysed by phosphomannomutase: Mvol_0639.
* UDP-glucose <=> UDP-alpha-D-galactose (R00291, EC 5.1.3.2). Catalysed by UDP-glucose 4-epimerase: Mvol_0242.
* UDP-N-acetyl-alpha-D-glucosamine <=> UDP-N-acetyl-D-mannosamine (R00420, EC 5.1.3.14). Catalysed by UDP-N-acetylglucosamine 2-epimerase (non-hydrolysing): Mvol_0276.
* alpha-D-Glucose 6-phosphate <=> beta-D-Fructose 6-phosphate (R02740, EC 5.3.1.9). Catalysed by glucose-6-phosphate isomerase: Mvol_0111, Mvol_0051.
* alpha-D-Glucose 6-phosphate <=> D-Fructose 6-phosphate (R13199, EC 5.3.1.9). Catalysed by glucose-6-phosphate isomerase: Mvol_0111, Mvol_0051.
* D-Glucose 1-phosphate => dTDP-glucose. dTTP + D-Glucose 1-phosphate <=> Diphosphate + dTDP-glucose (R02328, EC 2.7.7.24). Catalysed by UDP-N-acetylglucosamine diphosphorylase / glucose-1-phosphate thymidylyltransferase / UDP-N-acetylgalactosamine diphosphorylase / glucosamine-1-phosphate N-acetyltransferase / galactosamine-1-phosphate N-acetyltransferase: Mvol_0247.

[Other genes on the map]
* Mvol_0290: nucleotide sugar dehydrogenase [K02472; EC 1.1.1.336]
* Mvol_0243: transferase hexapeptide repeat containing protein [K13018; EC 2.3.1.201]
* Mvol_0232: UDP-N-acetylglucosamine 2-epimerase [K13019; EC 5.1.3.23]

Name of this pathway: Amino sugar and nucleotide sugar metabolism - Methanococcus voltae
KEGG pathway mvo00520
Class: Metabolism > Glycan biosynthesis and metabolism

[Modules complete in this genome]
* UDP-GlcNAc biosynthesis, prokaryotes, Fru-6P => UDP-GlcNAc (M00909)
